MapMan bin: Protein modification > S-glutathionylation > glutaredoxin
Species: Trifolium pratense
Database: MapMan bin assignment (PLAZA 5.0)
Identifier: 18.8.1
Parent bin: Protein modification > S-glutathionylation

Genes assigned to this bin (25):
TPR.G13181, TPR.G1511, TPR.G6497, TPR.G32312, TPR.G1535, TPR.G33971, TPR.G11794, TPR.G25987, TPR.G15518, TPR.G32609, TPR.G10668, TPR.G9271, TPR.G14636, TPR.G33989, TPR.G34013, TPR.G34006, TPR.G32293, TPR.G14629, TPR.G26516, TPR.G32308, TPR.G2939, TPR.G14250, TPR.G8578, TPR.G22867, TPR.G9062
